# Chromatin organisation > post-translational histone modification > PRC1 bifunctional histone ubiquitination and methylation reader complex > associated factors > methylation reader (SHL/EBS)

Organism: Cardamine hirsuta
Source: MapMan bin assignment (PLAZA 5.0)

Genes assigned to this bin (5):
- CARHR228970
- CARHR247650
- CARHR253170
- CARHR253190
- CARHR253230

Identifier: 12.3.6.2.1
Parent bin: Chromatin organisation > post-translational histone modification > PRC1 bifunctional histone ubiquitination and methylation reader complex > associated factors
